Organism: Xylanimonas cellulosilytica DSM 15894. Proteins placed by automatic annotation (unreviewed entries).

Sub-pathway: dimethylallyl diphosphate from (2E)-4-hydroxy-3-methylbutenyl diphosphate
Step 1 of 1: 4-hydroxy-3-methylbut-2-enyl diphosphate reductase (EC 1.17.7.4). Genes: ispH (Xcel_0941, D1BYP7)
  isopentenyl diphosphate + 2 oxidized [2Fe-2S]-[ferredoxin] + H2O = (2E)-4-hydroxy-3-methylbut-2-enyl diphosphate + 2 reduced [2Fe-2S]-[ferredoxin] + 2 H(+) [RHEA:24488]
  dimethylallyl diphosphate + 2 oxidized [2Fe-2S]-[ferredoxin] + H2O = (2E)-4-hydroxy-3-methylbut-2-enyl diphosphate + 2 reduced [2Fe-2S]-[ferredoxin] + 2 H(+) [RHEA:24825]

Pathway: dimethylallyl diphosphate biosynthesis (isoprenoid biosynthesis) in Xylanimonas cellulosilytica DSM 15894.
